Regulon: Lus10017882.g targets
Species: Linum usitatissimum
Database: PlantRegMap

Targets with a motif in a conserved element (199):
Lus10030368.g, Lus10040349.g, Lus10032942.g, Lus10037657.g, Lus10029152.g, Lus10015294.g, Lus10034578.g, Lus10018930.g, Lus10021052.g, Lus10011154.g, Lus10024384.g, Lus10007247.g, Lus10025234.g, Lus10007291.g, Lus10034218.g, Lus10030091.g, Lus10022557.g, Lus10029437.g, Lus10039097.g, Lus10015891.g, Lus10019616.g, Lus10042652.g, Lus10011821.g, Lus10002194.g, Lus10035068.g,
Lus10007424.g, Lus10027122.g, Lus10009801.g, Lus10039846.g, Lus10019140.g, Lus10016242.g, Lus10043059.g, Lus10032545.g, Lus10016091.g, Lus10029360.g, Lus10029245.g, Lus10003284.g, Lus10031743.g, Lus10012122.g, Lus10032692.g, Lus10034940.g, Lus10037874.g, Lus10007799.g, Lus10001700.g, Lus10031683.g, Lus10001731.g, Lus10038842.g, Lus10007303.g, Lus10038117.g, Lus10018973.g,
Lus10032447.g, Lus10005664.g, Lus10015658.g, Lus10028890.g, Lus10028252.g, Lus10029780.g, Lus10020051.g, Lus10005116.g, Lus10026983.g, Lus10020654.g, Lus10019687.g, Lus10012421.g, Lus10023717.g, Lus10030968.g, Lus10036411.g, Lus10028829.g, Lus10002188.g, Lus10007999.g, Lus10042488.g, Lus10036426.g, Lus10025656.g, Lus10038666.g, Lus10017893.g, Lus10031879.g, Lus10026165.g,
Lus10018106.g, Lus10016663.g, Lus10001261.g, Lus10005339.g, Lus10011104.g, Lus10031946.g, Lus10022302.g, Lus10015826.g, Lus10012286.g, Lus10035915.g, Lus10040912.g, Lus10024989.g, Lus10042879.g, Lus10023864.g, Lus10014947.g, Lus10001591.g, Lus10039066.g, Lus10024069.g, Lus10029632.g, Lus10021812.g, Lus10036813.g, Lus10043449.g, Lus10005171.g, Lus10017694.g, Lus10033129.g,
Lus10018381.g, Lus10028834.g, Lus10030106.g, Lus10020355.g, Lus10040082.g, Lus10021358.g, Lus10029644.g, Lus10020388.g, Lus10036534.g, Lus10013365.g, Lus10021302.g, Lus10033226.g, Lus10034296.g, Lus10018847.g, Lus10037876.g, Lus10009387.g, Lus10038990.g, Lus10015502.g, Lus10036973.g, Lus10039338.g, Lus10029143.g, Lus10021530.g, Lus10014690.g, Lus10036692.g, Lus10030090.g,
Lus10013149.g, Lus10001186.g, Lus10038106.g, Lus10039515.g, Lus10005424.g, Lus10016299.g, Lus10005499.g, Lus10006061.g, Lus10018373.g, Lus10023085.g, Lus10014461.g, Lus10003804.g, Lus10025731.g, Lus10020354.g, Lus10017020.g, Lus10017729.g, Lus10016505.g, Lus10009013.g, Lus10042947.g, Lus10017857.g, Lus10035847.g, Lus10034090.g, Lus10028203.g, Lus10032190.g, Lus10025199.g,
Lus10001000.g, Lus10038083.g, Lus10016176.g, Lus10006702.g, Lus10013022.g, Lus10042061.g, Lus10027388.g, Lus10007681.g, Lus10012758.g, Lus10015552.g, Lus10029114.g, Lus10014592.g, Lus10034267.g, Lus10036410.g, Lus10024246.g, Lus10005719.g, Lus10022821.g, Lus10009779.g, Lus10033446.g, Lus10034708.g, Lus10036720.g, Lus10018887.g, Lus10026887.g, Lus10011953.g, Lus10011153.g,
Lus10005677.g, Lus10040067.g, Lus10026792.g, Lus10011556.g, Lus10038561.g, Lus10043058.g, Lus10023679.g, Lus10022222.g, Lus10006374.g, Lus10028348.g, Lus10034677.g, Lus10006894.g, Lus10039164.g, Lus10039511.g, Lus10008151.g, Lus10023575.g, Lus10039070.g, Lus10000319.g, Lus10007296.g, Lus10022757.g, Lus10011728.g, Lus10014460.g, Lus10012571.g, Lus10012546.g
